Pathway: Phenylalanine metabolism - Campylobacter showae
KEGG pathway csho00360
Organism: Campylobacter showae (Prokaryotes > Bacteria > Campylobacterota > Campylobacter)
Derived from the reference map by orthology, which does not show that the pathway is active here.
Class: Metabolism > Amino acid metabolism

Reactions
- 2-Hydroxy-6-ketononatrienedioate => 2-Hydroxy-2,4-pentadienoate. 2-Hydroxy-6-ketononatrienedioate + H2O <=> 2-Hydroxy-2,4-pentadienoate + Fumarate (R06789, EC 3.7.1.14). Catalysed by 2-hydroxy-6-oxonona-2,4-dienedioate hydrolase: CSHOW_0971.
- 2-Hydroxy-6-oxonona-2,4-diene-1,9-dioate => Succinate + 2-Hydroxy-2,4-pentadienoate. 2-Hydroxy-2,4-pentadienoate + Succinate <=> 2-Hydroxy-6-oxonona-2,4-diene-1,9-dioate + H2O (R02603, EC 3.7.1.14). Catalysed by 2-hydroxy-6-oxonona-2,4-dienedioate hydrolase: CSHOW_0971.
- Phenylpyruvate <=> L-Phenylalanine. L-Phenylalanine + 2-Oxoglutarate <=> Phenylpyruvate + L-Glutamate (R00694, EC 2.6.1.1, 2.6.1.9). Catalysed by aspartate aminotransferase: aspB (CSHOW_1006); histidinol-phosphate aminotransferase: hisC (CSHOW_0268).
- D-Phenylalanine <=> Phenylpyruvate. D-Phenylalanine + 2-Oxoglutarate <=> Phenylpyruvate + D-Glutamate (R01582, EC 2.6.1.21). Catalysed by D-alanine transaminase: CSHOW_1162.

Compounds on the reference map, across all species
Pyruvate; Acetyl-CoA; Succinate; L-Phenylalanine; L-Tyrosine; Acetaldehyde; Succinyl-CoA; Fumarate; Phenylpyruvate; trans-Cinnamate; Benzoyl-CoA; Phenylacetyl-CoA; 2-Hydroxy-2,4-pentadienoate; Phenylacetaldehyde; 4-Hydroxyphenylacetate; 3-(2-Hydroxyphenyl)propanoate; trans-2-Hydroxycinnamate; alpha-Oxo-benzeneacetic acid; 3-Oxoadipyl-CoA; D-Phenylalanine; 2-Phenylacetamide; 2-Hydroxy-3-phenylpropenoate; N-Acetyl-L-phenylalanine; 4-Hydroxy-2-oxopentanoate; 3-(2,3-Dihydroxyphenyl)propanoate; Phenylacetylglutamine; 2-Hydroxy-6-oxonona-2,4-diene-1,9-dioate; Phenethylamine; 3-Hydroxyphenylacetate; Phenylacetylglycine; Phenyllactate; Phenylpropanoate; 2-Hydroxyphenylacetate; Phenylethyl alcohol; 2,6-Dihydroxyphenylacetate; Phenylacetic acid; 3-(3-Hydroxyphenyl)propanoic acid; cis-3-(Carboxy-ethyl)-3,5-cyclo-hexadiene-1,2-diol; trans-3-Hydroxycinnamate; cis-3-(3-Carboxyethenyl)-3,5-cyclohexadiene-1,2-diol; trans-2,3-Dihydroxycinnamate; 2-Hydroxy-6-ketononatrienedioate; 5-Carboxy-2-pentenoyl-CoA; (3S)-3-Hydroxyadipyl-CoA; Phenylglyoxylyl-CoA; 3-Oxo-5,6-dehydrosuberyl-CoA; 3-Oxo-5,6-dehydrosuberyl-CoA semialdehyde; 2-Oxepin-2(3H)-ylideneacetyl-CoA; 2-(1,2-Epoxy-1,2-dihydrophenyl)acetyl-CoA; Polyporic acid

Related pathways
- Glycolysis / Gluconeogenesis; Citrate cycle (TCA cycle); Tyrosine metabolism; Phenylalanine, tyrosine and tryptophan biosynthesis
